Organism: Allium sativum
Source: MapMan bin assignment (PLAZA 5.0)

Genes assigned to this bin (7):
Asa4G02086 Asa7G03396 Asa4G03466 Asa5G04458 Asa7G00993 Asa8G03510 Asa4G01511

MapMan bin: Chromatin organisation > post-translational histone modification > histone lysine methylation > class-II histone methyltransferase (ASH)
Identifier: 12.3.3.3
Parent bin: Chromatin organisation > post-translational histone modification > histone lysine methylation
